EMBL GEMs Bordetella holmesii ATCC 51541: Sulfur metabolism
Organism: Bordetella holmesii ATCC 51541
3 reactions and 2 genes.
The model file names no subsystems; reactions are grouped by the subsystem or pathway that their identifiers have in BiGG, VMH, KEGG or MetaCyc, so a group may be only a fragment of its pathway.

1. Adenosine 5'-phosphosulfate reductase; (APSR), EC 1.8.4.10
   Adenosine 5'-phosphosulfate + Reduced thioredoxin → AMP + 2 H+ + Sulfite + Oxidized thioredoxin  (cytosol)
   Genes: LK440_RS11615 [WP_005012482_1]

2. Thiosulfate Reductase (TSULR3e), EC 2.8.1.3
   2 Reduced glutathione + Thiosulfate ⇌ Oxidized glutathione + Hydrogen sulfide + Sulfite  (cytosol)

3. FMNH2 dependent monooxygenase (FDMOtau)
   Reduced FMN + O2 + Taurine → Aminoacetaldehyde + FMN + H+ + H2O + Sulfite  (cytosol)
   Genes: LK440_RS00975 [WP_005016327_1]

Genes: LK440_RS11615, LK440_RS00975